Purine and Pyrimidine Biosynthesis in Dyella jiangningensis SBZ 3 12
Subsystem of EMBL GEMs Dyella jiangningensis SBZ 3 12, a genome-scale metabolic model of Dyella jiangningensis SBZ 3 12. It holds 23 reactions and 23 genes.
The model file names no subsystems; reactions are grouped by the subsystem or pathway that their identifiers have in BiGG, VMH, KEGG or MetaCyc, so a group may be only a fragment of its pathway.

- L-Aspartate + GTP + IMP → N6-(1,2-Dicarboxyethyl)-AMP + GDP + 2 H+ + Phosphate in the cytosol. Adenylosuccinate synthase (EC 6.3.4.4), encoded by WP_038619539.1.
- N6-(1,2-Dicarboxyethyl)-AMP ⇌ AMP + Fumarate in the cytosol. Adenylsuccinate lyase (EC 4.3.2.2), encoded by WP_038616963.1.
- (S)-2-[5-Amino-1-(5-phospho-D-ribosyl)imidazole-4-carboxamido]succinate ⇌ 5-Amino-1-(5-Phospho-D-ribosyl)imidazole-4-carboxamide + Fumarate in the cytosol. Adenylosuccinate lyase (EC 4.3.2.2), encoded by WP_038616963.1.
- 10-Formyltetrahydrofolate + 5-Amino-1-(5-Phospho-D-ribosyl)imidazole-4-carboxamide ⇌ 5-Formamido-1-(5-phospho-D-ribosyl)imidazole-4-carboxamide + 5,6,7,8-Tetrahydrofolate in the cytosol. Phosphoribosylaminoimidazolecarboxamide formyltransferase (EC 2.1.2.3), encoded by WP_038623186.1.
- H2O + IMP ⇌ 5-Formamido-1-(5-phospho-D-ribosyl)imidazole-4-carboxamide in the cytosol. IMP cyclohydrolase (EC 3.5.4.10), encoded by WP_038623186.1.
- 10-Formyltetrahydrofolate + N1-(5-Phospho-D-ribosyl)glycinamide ⇌ N2-Formyl-N1-(5-phospho-D-ribosyl)glycinamide + H+ + 5,6,7,8-Tetrahydrofolate in the cytosol. Phosphoribosylglycinamide formyltransferase (EC 2.1.2.2), encoded by WP_038620826.1 or WP_038621253.1.
- ATP + N2-Formyl-N1-(5-phospho-D-ribosyl)glycinamide + L-Glutamine + H2O → ADP + 2-(Formamido)-N1-(5-phospho-D-ribosyl)acetamidine + L-Glutamate + H+ + Phosphate in the cytosol. Phosphoribosylformylglycinamidine synthase (EC 6.3.5.3), encoded by WP_038615357.1.
- ATP + 2-(Formamido)-N1-(5-phospho-D-ribosyl)acetamidine → ADP + 5-amino-1-(5-phospho-D-ribosyl)imidazole + 2 H+ + Phosphate in the cytosol. Phosphoribosylaminoimidazole synthase (EC 6.3.3.1), encoded by WP_038620824.1.
- L-Aspartate + Carbamoyl phosphate → N-Carbamoyl-L-aspartate + H+ + Phosphate in the cytosol. Aspartate carbamoyltransferase (EC 2.1.3.2), encoded by WP_038615568.1.
- (S)-Dihydroorotate + H2O ⇌ N-Carbamoyl-L-aspartate + H+ in the cytosol. Dihydroorotase (EC 3.5.2.3), encoded by WP_038616107.1 or WP_038617672.1.
- ATP + L-Glutamine + H2O + UTP → ADP + CTP + L-Glutamate + 2 H+ + Phosphate in the cytosol. CTP synthase (glutamine) (EC 6.3.4.2), encoded by WP_038619070.1.
- (S)-Dihydroorotate + Ubiquinone-8 → Orotate + Ubiquinol-8 in the cytosol. Dihydoorotic acid dehydrogenase (quinone8), encoded by WP_038616596.1.
- Orotidine 5'-phosphate + Diphosphate ⇌ Orotate + 5-Phospho-alpha-D-ribose 1-diphosphate in the cytosol. Orotate phosphoribosyltransferase (EC 2.4.2.10), encoded by WP_038622879.1.
- L-Glutamine + H2O + 5-Phospho-alpha-D-ribose 1-diphosphate → L-Glutamate + Diphosphate + 5-Phospho-beta-D-ribosylamine in the cytosol. Glutamine phosphoribosyldiphosphate amidotransferase (EC 2.4.2.14), encoded by WP_038619184.1.
- ATP + Glycine + 5-Phospho-beta-D-ribosylamine ⇌ ADP + N1-(5-Phospho-D-ribosyl)glycinamide + H+ + Phosphate in the cytosol. Phosphoribosylglycinamide synthase (EC 6.3.4.13), encoded by WP_038622490.1.
- ATP + Formate + N1-(5-Phospho-D-ribosyl)glycinamide → ADP + N2-Formyl-N1-(5-phospho-D-ribosyl)glycinamide + H+ + Phosphate in the cytosol. GAR transformylase-T (EC 2.1.2.-), encoded by WP_038619937.1.
- (S)-Dihydroorotate + Menaquinone 8 → Menaquinol 8 + Orotate in the cytosol. Dihydroorotic acid (menaquinone-8), encoded by WP_038616596.1.
- (S)-Dihydroorotate + O2 → Hydrogen peroxide + Orotate in the cytosol. Dihydoorotic acid dehydrogenase  irreversible (EC 1.3.99.11), encoded by WP_038616596.1.
- H2O + IMP + NAD+ → H+ + NADH + Xanthosine 5'-phosphate in the cytosol. IMP dehydrogenase (EC 1.1.1.205), encoded by WP_038615259.1 or WP_038617595.1 or WP_038620622.1.
- ATP + Ammonium + Xanthosine 5'-phosphate → AMP + GMP + 2 H+ + Diphosphate in the cytosol. GMP synthase (EC 6.3.5.2), encoded by WP_038622890.1.
- ATP + L-Glutamine + H2O + Xanthosine 5'-phosphate → AMP + L-Glutamate + GMP + 2 H+ + Diphosphate in the cytosol. GMP synthase (EC 6.3.5.2), encoded by WP_038617597.1 or WP_038622890.1.
- H+ + Orotidine 5'-phosphate → CO2 + UMP in the cytosol. Orotidine-5'-phosphate decarboxylase (EC 4.1.1.23), encoded by WP_038615376.1.
- 5-amino-1-(5-phospho-D-ribosyl)imidazole-4-carboxylate + L-Aspartate + ATP → (S)-2-[5-Amino-1-(5-phospho-D-ribosyl)imidazole-4-carboxamido]succinate + ADP + H+ + Phosphate in the cytosol. Phosphoribosylaminoimidazolesuccinocarboxamide synthase (EC 6.3.2.6), encoded by WP_038623315.1.